RNA processing > organelle machinery > RNA modification > C-to-U RNA editing > PPR-type RNA editing factor activities > RNA editing factor (SEL1/PDM1)
Brassica napus, MapMan bin assignment (PLAZA 5.0)

Identifier: 16.11.3.3.4.39
Parent bin: RNA processing > organelle machinery > RNA modification > C-to-U RNA editing > PPR-type RNA editing factor activities

Genes assigned to this bin (2):
- A03p51370
- C07p49780
